# Valine, leucine and isoleucine biosynthesis - Pasteurella aerogenes
KEGG pathway paet00290
Organism: Pasteurella aerogenes (Prokaryotes > Bacteria > other Gammaproteobacteria > unclassified Pasteurellaceae)
Projected from a reference pathway through KEGG orthologs, so not all of it need apply to this organism.
Class: Metabolism > Amino acid metabolism

Valine/isoleucine biosynthesis, pyruvate => valine / 2-oxobutanoate => isoleucine (module M00019, complete in this genome)
Step 1: Pyruvate => (S)-2-Acetolactate. (S)-2-Acetolactate + CO2 <=> 2 Pyruvate (R00226, EC 2.2.1.6). Catalysed by acetolactate synthase I/II/III large subunit: ilvI_2 (NCTC13378_00918), ilvG_2 (NCTC13378_01441); acetolactate synthase I/III small subunit: ilvH (NCTC13378_00917); acetolactate synthase II small subunit: ilvM (NCTC13378_01442).
Step 2: (S)-2-Acetolactate <=> 3-Hydroxy-3-methyl-2-oxobutanoic acid (R05071, EC 1.1.1.86). Catalysed by ketol-acid reductoisomerase: ilvC (NCTC13378_01961).
Step 3: 3-Hydroxy-3-methyl-2-oxobutanoic acid <=> (R)-2,3-Dihydroxy-3-methylbutanoate. (R)-2,3-Dihydroxy-3-methylbutanoate + NADP+ <=> 3-Hydroxy-3-methyl-2-oxobutanoic acid + NADPH + H+ (R04440, EC 1.1.1.86). Catalysed by ketol-acid reductoisomerase: ilvC.
- Alternative to steps 2-3: (S)-2-Acetolactate => (R)-2,3-Dihydroxy-3-methylbutanoate. (R)-2,3-Dihydroxy-3-methylbutanoate + NADP+ <=> (S)-2-Acetolactate + NADPH + H+ (R04439, EC 1.1.1.86). Catalysed by ketol-acid reductoisomerase: ilvC.
Step 4: (R)-2,3-Dihydroxy-3-methylbutanoate => 3-Methyl-2-oxobutanoic acid. (R)-2,3-Dihydroxy-3-methylbutanoate <=> 3-Methyl-2-oxobutanoic acid + H2O (R04441, EC 4.2.1.9). Catalysed by dihydroxy-acid dehydratase: ilvD_2 (NCTC13378_01444).
Step 5: 3-Methyl-2-oxobutanoic acid => L-Valine. L-Valine + 2-Oxoglutarate <=> 3-Methyl-2-oxobutanoic acid + L-Glutamate (R01214, EC 2.6.1.42). Catalysed by branched-chain amino acid aminotransferase: ilvE (NCTC13378_00450).
Step 6: New starting compound: 2-Oxobutanoate => (S)-2-Aceto-2-hydroxybutanoate. Pyruvate + 2-Oxobutanoate <=> (S)-2-Aceto-2-hydroxybutanoate + CO2 (R08648, EC 2.2.1.6). Catalysed by acetolactate synthase I/II/III large subunit: ilvI_2, ilvG_2; acetolactate synthase I/III small subunit: ilvH; acetolactate synthase II small subunit: ilvM.
Step 7: (S)-2-Aceto-2-hydroxybutanoate <=> (R)-3-Hydroxy-3-methyl-2-oxopentanoate (R05069, EC 1.1.1.86). Catalysed by ketol-acid reductoisomerase: ilvC.
Step 8: (R)-3-Hydroxy-3-methyl-2-oxopentanoate <=> (R)-2,3-Dihydroxy-3-methylpentanoate. (R)-2,3-Dihydroxy-3-methylpentanoate + NADP+ <=> (R)-3-Hydroxy-3-methyl-2-oxopentanoate + NADPH + H+ (R05068, EC 1.1.1.86). Catalysed by ketol-acid reductoisomerase: ilvC.
Step 9: (R)-2,3-Dihydroxy-3-methylpentanoate => (S)-3-Methyl-2-oxopentanoic acid. (R)-2,3-Dihydroxy-3-methylpentanoate <=> (S)-3-Methyl-2-oxopentanoic acid + H2O (R05070, EC 4.2.1.9). Catalysed by dihydroxy-acid dehydratase: ilvD_2.
Step 10: (S)-3-Methyl-2-oxopentanoic acid => L-Isoleucine. L-Isoleucine + 2-Oxoglutarate <=> (S)-3-Methyl-2-oxopentanoic acid + L-Glutamate (R02199, EC 2.6.1.42). Catalysed by branched-chain amino acid aminotransferase: ilvE.

Leucine biosynthesis, 2-oxoisovalerate => 2-oxoisocaproate (module M00432, complete in this genome)
Step 1: 3-Methyl-2-oxobutanoic acid + Acetyl-CoA => alpha-Isopropylmalate. alpha-Isopropylmalate + CoA <=> Acetyl-CoA + 3-Methyl-2-oxobutanoic acid + H2O (R01213, EC 2.3.3.13). Catalysed by 2-isopropylmalate synthase: leuA (NCTC13378_01230).
Step 2: alpha-Isopropylmalate <=> (2R,3S)-3-Isopropylmalate. alpha-Isopropylmalate <=> 2-Isopropylmaleate + H2O (R03968, EC 4.2.1.33). Catalysed by 3-isopropylmalate/(R)-2-methylmalate dehydratase large subunit: leuC (NCTC13378_01228); 3-isopropylmalate/(R)-2-methylmalate dehydratase small subunit: leuD (NCTC13378_01227). Then: (2R,3S)-3-Isopropylmalate <=> 2-Isopropylmaleate + H2O (R04001, EC 4.2.1.33). Catalysed by 3-isopropylmalate/(R)-2-methylmalate dehydratase large subunit: leuC; 3-isopropylmalate/(R)-2-methylmalate dehydratase small subunit: leuD.
Step 3: (2R,3S)-3-Isopropylmalate => 4-Methyl-2-oxopentanoate. (2R,3S)-3-Isopropylmalate + NAD+ <=> (2S)-2-Isopropyl-3-oxosuccinate + NADH + H+ (R04426, EC 1.1.1.85). Catalysed by 3-isopropylmalate dehydrogenase: leuB (NCTC13378_01229). Then: 4-Methyl-2-oxopentanoate + CO2 <=> (2S)-2-Isopropyl-3-oxosuccinate (R01652). Non-enzymatic.

Isoleucine biosynthesis, pyruvate => 2-oxobutanoate (module M00535, partly present)
Step 1: Pyruvate => (R)-2-Methylmalate. Reaction R07399. No gene is listed for this step.
Step 2: (R)-2-Methylmalate => 2-Methylmaleate. (R)-2-Methylmalate <=> 2-Methylmaleate + H2O (R03896, EC 4.2.1.35). Catalysed by 3-isopropylmalate/(R)-2-methylmalate dehydratase large subunit: leuC; 3-isopropylmalate/(R)-2-methylmalate dehydratase small subunit: leuD.
Step 3: 2-Methylmaleate => D-erythro-3-Methylmalate. 2-Methylmaleate + H2O <=> D-erythro-3-Methylmalate (R03898, EC 4.2.1.35). Catalysed by 3-isopropylmalate/(R)-2-methylmalate dehydratase large subunit: leuC; 3-isopropylmalate/(R)-2-methylmalate dehydratase small subunit: leuD.
Step 4: D-erythro-3-Methylmalate => 2-Oxobutanoate. 2-Oxobutanoate + CO2 + NADH + H+ <=> D-erythro-3-Methylmalate + NAD+ (R00994, EC 1.1.1.85). Catalysed by 3-isopropylmalate dehydrogenase: leuB.

Further reactions
- L-Threonine => 2-Oxobutanoate. L-Threonine <=> 2-Oxobutanoate + Ammonia (R00996, EC 4.3.1.19). Catalysed by threonine dehydratase: ilvA (NCTC13378_01445).
- 3-Methyl-2-oxobutanoic acid <=> L-Valine. L-Valine + Pyruvate <=> 3-Methyl-2-oxobutanoic acid + L-Alanine (R01215, EC 2.6.1.66). Catalysed by alanine-synthesizing transaminase: NCTC13378_01523.
- L-Leucine <=> 4-Methyl-2-oxopentanoate. L-Leucine + 2-Oxoglutarate <=> 4-Methyl-2-oxopentanoate + L-Glutamate (R01090, EC 2.6.1.42). Catalysed by branched-chain amino acid aminotransferase: ilvE.

Modules complete in this genome
- Valine/isoleucine biosynthesis, pyruvate => valine / 2-oxobutanoate => isoleucine (M00019)
- Isoleucine biosynthesis, threonine => 2-oxobutanoate => isoleucine (M00570)
- Leucine biosynthesis, 2-oxoisovalerate => 2-oxoisocaproate (M00432)
